Tetrahydrofolate interconversion in Mycena chlorophos

Class: One-carbon metabolism. Proteins placed by automatic annotation (unreviewed entries).

Member: glycine hydroxymethyltransferase (EC 2.1.2.1). Genes: HMN09_00331500 (A0A8H6TG36)
  (6R)-5,10-methylene-5,6,7,8-tetrahydrofolate + glycine + H2O = (6S)-5,6,7,8-tetrahydrofolate + L-serine [RHEA:15481]
Member: methylenetetrahydrofolate dehydrogenase (NADP(+)) (EC 1.5.1.5); formate--tetrahydrofolate ligase (EC 6.3.4.3). Genes: HMN09_00077700 (A0A8H6TSL7)
  (6R)-5,10-methylene-5,6,7,8-tetrahydrofolate + NADP(+) = (6R)-5,10-methenyltetrahydrofolate + NADPH [RHEA:22812]
  (6S)-5,6,7,8-tetrahydrofolate + formate + ATP = (6R)-10-formyltetrahydrofolate + ADP + phosphate [RHEA:20221]
Other members. Genes: HMN09_00702200 (A0A8H6T1I3), HMN09_00018000 (A0A8H6TSA0)
